Organism: Brassica oleracea
Source: MapMan bin assignment (PLAZA 5.0)

Genes assigned to this bin (1):
- BolC5t33475H

MapMan bin: Vesicle trafficking > post-Golgi trafficking > clathrin coated vesicle (CCV) machinery > AP-3 cargo adaptor complex > large subunit delta (AP3D)
Identifier: 22.3.1.4.1
Parent bin: Vesicle trafficking > post-Golgi trafficking > clathrin coated vesicle (CCV) machinery > AP-3 cargo adaptor complex
